Organism: Achromobacter agilis. Proteins placed by automatic annotation (unreviewed entries).

Sub-pathway: protein N(6)-(lipoyl)lysine from octanoyl-[acyl-carrier-protein]
Step 1 of 2: lipoyl(octanoyl) transferase (EC 2.3.1.181). Genes: lipB (AGI3411_00272, A0A446C2H0)
  octanoyl-[ACP] + L-lysyl-[protein] = N(6)-octanoyl-L-lysyl-[protein] + holo-[ACP] + H(+) [RHEA:17665]
Step 2 of 2: lipoyl synthase (EC 2.8.1.8). Genes: lipA (AGI3411_00269, A0A446C2I2)
  [[Fe-S] cluster scaffold protein carrying a second [4Fe-4S](2+) cluster] + N(6)-octanoyl-L-lysyl-[protein] + 2 oxidized [2Fe-2S]-[ferredoxin] + 2 S-adenosyl-L-methionine + 4 H(+) = [[Fe-S] cluster scaffold protein] + N(6)-[(R)-dihydrolipoyl]-L-lysyl-[protein] + 4 Fe(3+) + 2 hydrogen sulfide + 2 5'-deoxyadenosine + 2 L-methionine + 2 reduced [2Fe-2S]-[ferredoxin] [RHEA:16585]

Pathway: protein lipoylation via endogenous pathway (protein modification) in Achromobacter agilis.
